Organism: Mus musculus
Source: Rat Genome Database disease ontology annotations
Evidence codes: ISO sequence orthology

Genes annotated directly (1):
- B3galt6 (UDP-Gal:betaGal beta 1,3-galactosyltransferase, polypeptide 6): ISO from OMIM; ISO from ClinVar PMID:23664117

Disease: spondyloepimetaphyseal dysplasia with joint laxity type 1
A spondyloepimetaphyseal dysplasia with joint laxity characterized by vertebral abnormalities and ligamentous laxity that result in spinal misalignment and progressive severe kyphoscoliosis, thoracic asymmetry, and respiratory compromise that has material basis in homozygous or compound heterozygous mutation in the B3GALT6 gene on chromosome 1p36.33.
Identifier: DOID:0112198
Synonyms: SEMDJL1; spondyloepimetaphyseal dysplasia with joint laxity type 1, with or without fractures
Parent terms: is a autosomal recessive disease; is a spondyloepimetaphyseal dysplasia with joint laxity
